One subsystem of EMBL GEMs Phormidesmis priestleyi ULC007, a genome-scale metabolic model of Phormidesmis priestleyi ULC007: 4 reactions and 4 genes.
The model file names no subsystems; reactions are grouped by the subsystem or pathway that their identifiers have in BiGG, VMH, KEGG or MetaCyc, so a group may be only a fragment of its pathway.

- L-Malate + Nicotinamide adenine dinucleotide phosphate => CO2 + Nicotinamide adenine dinucleotide phosphate - reduced + Pyruvate in the cytosol. Malic enzyme (NADP) (EC 1.1.1.40), encoded by WP_073070657.1.
- H2O + Diphosphate => H+ + 2 Phosphate in the cytosol. Inorganic diphosphatase (EC 3.6.1.1), encoded by WP_073070237.1 or WP_073072065.1.
- H2O + Inorganic triphosphate => H+ + Phosphate + Diphosphate in the cytosol. Inorganic triphosphatase (EC 3.6.1.25), encoded by WP_073072065.1.
- CO2 + H2O + Phosphoenolpyruvate => H+ + Oxaloacetate + Phosphate in the cytosol. Phosphoenolpyruvate carboxylase (EC 4.1.1.31), encoded by WP_083582721.1.

Subsystem: Anaplerotic Reactions